p53 signaling pathway - Miniopterus natalensis (Natal long-fingered bat)
KEGG pathway mna04115
Organism: Miniopterus natalensis (Natal long-fingered bat) (Eukaryotes > Animals > Mammals > Chiroptera)
Genes are placed on KEGG's reference pathway by orthology. The organism may not use every step.
Class: Cellular Processes > Cell growth and death

p53 activation is induced by a number of stress signals, including DNA damage, oxidative stress and activated oncogenes. The p53 protein is employed as a transcriptional activator of p53-regulated genes. This results in three major outputs; cell cycle arrest, cellular senescence or apoptosis. Other p53-regulated gene functions communicate with adjacent cells, repair the damaged DNA or set up positive and negative feedback loops that enhance or attenuate the functions of the p53 protein and integrate these stress responses with other signal transduction pathways.

## Interactions and regulation (reference wiring, genes placed by orthology)
  ATM activates CHEK2 and TP53/107538830 [TP53] by phosphorylation.
  CHEK2 activates TP53/107538830 [TP53] by phosphorylation.
  TP53/107538830 [TP53] activates MDM2.
  TP53/107538830 [TP53] induces expression of CDKN1A, SFN, RPRM, GADD45B/GADD45A, GTSE1, FAS, PIDD1, 107540363 [TNFRSF10A_B]/107536102 [TNFRSF10A_B], BAX, PMAIP1, TP53I3/EI24, SHISA5, PERP, ZMAT3, SIAH1/107542790 [SIAH1]/107541190 [SIAH1], IGFBP3, SERPINE1, ADGRB1, CD82, THBS1, SERPINB5, DDB2, RRM2/RRM2B, SESN3/SESN1/SESN2, PTEN, TSC2, STEAP3, MDM2, COP1, RCHY1, CCNG1/CCNG2, PPM1D, TP73, SIVA1, AIFM2 and ZNF385A.
  SFN inhibits the complex of CDK1 + CCNB1/CCNB2.
  CDKN1A inhibits the complex of CDK4/CDK6 + CCND1/CCND2/CCND3 and the complex of CDK2 + CCNE1/CCNE2.
  GADD45B/GADD45A inhibits the complex of CDK1 + CCNB1/CCNB2.
  107540363 [TNFRSF10A_B]/107536102 [TNFRSF10A_B] acts indirectly on CASP8.
  CASP8 activates CASP3.
  SIVA1 inhibits BCL2L1 and BCL2.
  BCL2 inhibits BAX.
  BCL2L1 inhibits BAX.
  SIAH1/107542790 [SIAH1]/107541190 [SIAH1] acts indirectly on CYCS/107536673 [CYC]/107533212 [CYC].
  CYCS/107536673 [CYC]/107533212 [CYC] activates CASP9.
  CASP9 activates CASP3.
  IGFBP3 inhibits IGF1.
  ATR activates CHEK1 and TP53/107538830 [TP53] by phosphorylation.
  CHEK1 activates TP53/107538830 [TP53] by phosphorylation.
  BBC3 induces expression of TP53/107538830 [TP53].
  BID acts indirectly on CYCS/107536673 [CYC]/107533212 [CYC].
  APAF1 activates CASP9.
  MDM4 activates MDM2.
  MDM4 inhibits TP53/107538830 [TP53].
  PPP1R13L inhibits TP53/107538830 [TP53].

## Genes
  ATM (107541208): serine-protein kinase ATM isoform X1 [K04728; EC 2.7.11.1]
  CHEK2 (107526210): serine/threonine-protein kinase Chk2 isoform X1 [K06641; EC 2.7.11.1]
  ATR (107537979): serine/threonine-protein kinase ATR [K06640; EC 2.7.11.1]
  CHEK1 (107530590): serine/threonine-protein kinase Chk1 [K02216; EC 2.7.11.1]
  GORAB (107543841): RAB6-interacting golgin isoform X1 [K19748]
  MDM2 (107526860): E3 ubiquitin-protein ligase Mdm2 isoform X1 [K06643; EC 2.3.2.27]
  MDM4 (107538663): protein Mdm4 isoform X1 [K10127]
  107538830: LOW QUALITY PROTEIN: cellular tumor antigen p53-like [K04451]
  TP53 (107544572): cellular tumor antigen p53 [K04451]
  PPP1R13L (107536737): relA-associated inhibitor [K27356]
  CDKN1A (107545578): cyclin-dependent kinase inhibitor 1 [K06625]
  CCND1 (107537434): G1/S-specific cyclin-D1 [K04503]
  CCND2 (107538904): G1/S-specific cyclin-D2 isoform X1 [K10151]
  CCND3 (107536896): G1/S-specific cyclin-D3 isoform X1 [K10152]
  CDK4 (107546223): cyclin-dependent kinase 4 [K02089; EC 2.7.11.22]
  CDK6 (107541691): cyclin-dependent kinase 6 [K02091; EC 2.7.11.22]
  CCNE1 (107535865): G1/S-specific cyclin-E1 isoform X1 [K06626]
  CCNE2 (107534117): G1/S-specific cyclin-E2 [K06626]
  CDK2 (107538223): cyclin-dependent kinase 2 isoform X1 [K02206; EC 2.7.11.22]
  SFN (107542270): 14-3-3 protein sigma [K06644]
  RPRM (107523886): protein reprimo [K10128]
  CCNB1 (107537801): G2/mitotic-specific cyclin-B1 isoform X1 [K05868]
  CCNB2 (107533754): G2/mitotic-specific cyclin-B2 [K21770]
  CDK1 (107543348): cyclin-dependent kinase 1 [K02087; EC 2.7.11.22, 2.7.11.23]
  GADD45B (107534560): growth arrest and DNA damage-inducible protein GADD45 beta [K04402]
  GADD45A (107533887): growth arrest and DNA damage-inducible protein GADD45 alpha [K04402]
  GTSE1 (107544341): G2 and S phase-expressed protein 1 [K10129]
  ZNF385A (107541078): zinc finger protein 385A [K26543]
  FAS (107543257): tumor necrosis factor receptor superfamily member 6 [K04390]
  PIDD1 (107542350): p53-induced death domain-containing protein 1 [K10130]
  107540363: tumor necrosis factor receptor superfamily member 10A/B [K04722]
  107536102: tumor necrosis factor receptor superfamily member 10A/B [K04722]
  CASP8 (107533931): caspase-8 [K04398; EC 3.4.22.61]
  BID (107537702): LOW QUALITY PROTEIN: BH3-interacting domain death agonist [K04726]
  BAX (107531901): apoptosis regulator BAX isoform X1 [K02159]
  PMAIP1 (107545406): phorbol-12-myristate-13-acetate-induced protein 1 [K10131]
  BBC3 (107540044): bcl-2-binding component 3 [K10132]
  SIVA1 (107542386): apoptosis regulatory protein Siva [K22744]
  BCL2L1 (107527777): bcl-2-like protein 1 [K04570]
  BCL2 (107545431): apoptosis regulator Bcl-2 [K02161]
  TP53I3 (107534873): quinone oxidoreductase PIG3 [K10133; EC 1.6.5.5]
  EI24 (107530588): etoposide-induced protein 2.4 homolog isoform X1 [K10134]
  SHISA5 (107529426): protein shisa-5 [K10135]
  PERP (107530981): p53 apoptosis effector related to PMP-22 [K10136]
  ZMAT3 (107541108): zinc finger matrin-type protein 3 isoform X1 [K10137]
  107542790: E3 ubiquitin-protein ligase SIAH1-like [K04506; EC 2.3.2.27]
  SIAH1 (107537695): E3 ubiquitin-protein ligase SIAH1 [K04506; EC 2.3.2.27]
  107541190: LOW QUALITY PROTEIN: E3 ubiquitin-protein ligase SIAH1-like [K04506; EC 2.3.2.27]
  107536673: cytochrome c [K08738]
  CYCS (107540285): cytochrome c [K08738]
  107533212: cytochrome c [K08738]
  APAF1 (107545129): apoptotic protease-activating factor 1 isoform X1 [K02084]
  CASP9 (107531542): caspase-9 [K04399; EC 3.4.22.62]
  CASP3 (107535740): caspase-3 [K02187; EC 3.4.22.56]
  AIFM2 (107526027): apoptosis-inducing factor 2 [K22745]
  IGFBP3 (107526006): insulin-like growth factor-binding protein 3 [K10138]
  IGF1 (107545147): insulin-like growth factor I isoform X1 [K05459]
  SERPINE1 (107526505): plasminogen activator inhibitor 1 [K03982]
  ADGRB1 (107539816): brain-specific angiogenesis inhibitor 1 [K04596]
  CD82 (107525492): CD82 antigen [K06509]
  THBS1 (107543012): thrombospondin-1 isoform X1 [K16857]
  SERPINB5 (107545454): serpin B5 isoform X1 [K10139]
  DDB2 (107530310): DNA damage-binding protein 2 [K10140]
  RRM2 (107526638): ribonucleoside-diphosphate reductase subunit M2 [K10808; EC 1.17.4.1]
  RRM2B (107526144): ribonucleoside-diphosphate reductase subunit M2 B isoform X1 [K10808; EC 1.17.4.1]
  SESN3 (107532429): sestrin-3 [K10141]
  SESN1 (107540692): sestrin-1 isoform X1 [K10141]
  SESN2 (107540187): sestrin-2 [K20394]
  PTEN (107543303): phosphatidylinositol 3,4,5-trisphosphate 3-phosphatase and dual-specificity protein phosphatase PTEN isoform X1 [K01110; EC 3.1.3.16, 3.1.3.48, 3.1.3.67]
  TSC2 (107533380): tuberin isoform X1 [K07207]
  STEAP3 (107534644): metalloreductase STEAP3 [K10142; EC 1.16.1.-]
  COP1 (107543808): E3 ubiquitin-protein ligase RFWD2 isoform X1 [K10143; EC 2.3.2.27]
  RCHY1 (107532999): RING finger and CHY zinc finger domain-containing protein 1 [K10144; EC 2.3.2.27]
  CCNG1 (107537887): cyclin-G1 [K10145]
  CCNG2 (107532982): cyclin-G2 isoform X1 [K10146]
  PPM1D (107530843): LOW QUALITY PROTEIN: protein phosphatase 1D [K10147; EC 3.1.3.16]
  TP73 (107537496): tumor protein p73 [K10148]

## Related pathways
  Cell cycle; Apoptosis; Cellular senescence
